A KEGG organism pathway
Organism: Octopus sinensis (East Asian common octopus) (Eukaryotes > Animals > other Protostomes > Mollusks)
Derived from the reference map by orthology, which does not show that the pathway is active here.

Reactions
  Phenylpyruvate <=> L-Phenylalanine. L-Phenylalanine + 2-Oxoglutarate <=> Phenylpyruvate + L-Glutamate (R00694, EC 2.6.1.1, 2.6.1.5). Catalysed by tyrosine aminotransferase: 115226194; aspartate aminotransferase, cytoplasmic: 115219838, 118766256; aspartate aminotransferase, mitochondrial: 115221535.
  Phenylpyruvate => 2-Hydroxyphenylacetate. Phenylpyruvate + Oxygen <=> 2-Hydroxyphenylacetate + CO2 (R01372, EC 1.13.11.27). Catalysed by 4-hydroxyphenylpyruvate dioxygenase: 115226087.
  Phenylacetaldehyde <=> Phenylacetic acid. Phenylacetaldehyde + NAD+ + H2O <=> Phenylacetic acid + NADH + H+ (R02536, EC 1.2.1.5). Catalysed by aldehyde dehydrogenase (NAD(P)+): 115209545.
  Phenylacetaldehyde <=> Phenylacetic acid. Phenylacetaldehyde + NADP+ + H2O <=> Phenylacetic acid + NADPH + H+ (R02537, EC 1.2.1.5). Catalysed by aldehyde dehydrogenase (NAD(P)+): 115209545.
  Phenylpyruvate <=> 2-Hydroxy-3-phenylpropenoate (R01378, EC 5.3.2.1). Catalysed by phenylpyruvate tautomerase: 115221580, 115221638.
  L-Phenylalanine => Phenethylamine. L-Phenylalanine <=> Phenethylamine + CO2 (R00699, EC 4.1.1.28). Catalysed by aromatic-L-amino-acid/L-tryptophan decarboxylase: 115209145, 115209452.
  Phenethylamine <=> Phenylacetaldehyde. Phenethylamine + Oxygen + H2O <=> Phenylacetaldehyde + Ammonia + Hydrogen peroxide (R02613, EC 1.4.3.4). Catalysed by monoamine oxidase: 115214837, 115229621.

Compounds on the reference map, across all species
Pyruvate; Acetyl-CoA; Succinate; L-Phenylalanine; L-Tyrosine; Acetaldehyde; Succinyl-CoA; Fumarate; Phenylpyruvate; trans-Cinnamate; Benzoyl-CoA; Phenylacetyl-CoA; 2-Hydroxy-2,4-pentadienoate; Phenylacetaldehyde; 4-Hydroxyphenylacetate; 3-(2-Hydroxyphenyl)propanoate; trans-2-Hydroxycinnamate; alpha-Oxo-benzeneacetic acid; 3-Oxoadipyl-CoA; D-Phenylalanine; 2-Phenylacetamide; 2-Hydroxy-3-phenylpropenoate; N-Acetyl-L-phenylalanine; 4-Hydroxy-2-oxopentanoate; 3-(2,3-Dihydroxyphenyl)propanoate; Phenylacetylglutamine; 2-Hydroxy-6-oxonona-2,4-diene-1,9-dioate; Phenethylamine; 3-Hydroxyphenylacetate; Phenylacetylglycine; Phenyllactate; Phenylpropanoate; 2-Hydroxyphenylacetate; Phenylethyl alcohol; 2,6-Dihydroxyphenylacetate; Phenylacetic acid; 3-(3-Hydroxyphenyl)propanoic acid; cis-3-(Carboxy-ethyl)-3,5-cyclo-hexadiene-1,2-diol; trans-3-Hydroxycinnamate; cis-3-(3-Carboxyethenyl)-3,5-cyclohexadiene-1,2-diol; trans-2,3-Dihydroxycinnamate; 2-Hydroxy-6-ketononatrienedioate; 5-Carboxy-2-pentenoyl-CoA; (3S)-3-Hydroxyadipyl-CoA; Phenylglyoxylyl-CoA; 3-Oxo-5,6-dehydrosuberyl-CoA; 3-Oxo-5,6-dehydrosuberyl-CoA semialdehyde; 2-Oxepin-2(3H)-ylideneacetyl-CoA; 2-(1,2-Epoxy-1,2-dihydrophenyl)acetyl-CoA

Name of this pathway: Phenylalanine metabolism - Octopus sinensis (East Asian common octopus)
KEGG pathway osn00360
Class: Metabolism > Amino acid metabolism

Related pathways
  Glycolysis / Gluconeogenesis; Citrate cycle (TCA cycle); Tyrosine metabolism; Phenylalanine, tyrosine and tryptophan biosynthesis
